# RNA processing > RNA decay > exosome complex > associated co-factors > Dis3/RRP44 exoribonuclease

Organism: Chondrus crispus
Source: MapMan bin assignment (Mercator4 X4, Ensembl Plants 39)

Genes assigned to this bin (1):
- CHC_T00002327001 (hypothetical protein)

Identifier: 16.8.1.2.2
Parent bin: RNA processing > RNA decay > exosome complex > associated co-factors
